A KEGG organism pathway
Organism: Beijerinckiaceae bacterium RH AL1 (Prokaryotes > Bacteria > Alphaproteobacteria > unclassified Beijerinckiaceae)
Projected from a reference pathway through KEGG orthologs, so not all of it need apply to this organism.

[Genes]
  mutS (RHAL1_00234): DNA mismatch repair protein MutS [K03555]
  mutL (RHAL1_02758): DNA mismatch repair protein MutL [K03572]
  uvrD (RHAL1_01201): putative DNA helicase II [K03657; EC 5.6.2.4]
  xseA (RHAL1_01062): Exodeoxyribonuclease 7 large subunit [K03601; EC 3.1.11.6]
  xseB (RHAL1_02295): Exodeoxyribonuclease 7 small subunit [K03602; EC 3.1.11.6]
  RHAL1_01999: Single-stranded-DNA-specific exonuclease [K07462; EC 3.1.-.-]
  ssb (RHAL1_01536): Single-stranded DNA-binding protein [K03111]
  RHAL1_P00098: Single-stranded DNA-binding protein [K03111]
  dnaE_2 (RHAL1_02481): DNA polymerase III subunit alpha [K02337; EC 2.7.7.7]
  dnaN (RHAL1_00888): Beta sliding clamp [K02338; EC 2.7.7.7]
  dnaX (RHAL1_00023): DNA polymerase III subunit gamma/tau [K02343; EC 2.7.7.7]
  holA (RHAL1_04169): DNA polymerase III subunit delta [K02340; EC 2.7.7.7]
  RHAL1_01881: DNA polymerase III subunit delta [K02341; EC 2.7.7.7]
  dnaQ (RHAL1_00123): DNA polymerase III subunit epsilon [K02342; EC 2.7.7.7]
  RHAL1_02264: DNA polymerase III subunit chi [K02339; EC 2.7.7.7]
  ligA (RHAL1_03597): DNA ligase [K01972; EC 6.5.1.2]

This pathway is Mismatch repair - Beijerinckiaceae bacterium RH AL1.
KEGG pathway bbar03430
Class: Genetic Information Processing > Replication and repair
